Organism: Gallus gallus

Receptors in cell-cell communication lists:
1. CNTN3: listed by ConnectomeDB2025; inferred from the human pair; PMID 20133774
2. CNTN4: listed by ConnectomeDB2025; inferred from the human pair; PMID 20133774
3. CNTN5 (Contactin-5): listed by ConnectomeDB2025; inferred from the human pair; PMID 20133774
4. CNTN6: listed by ConnectomeDB2025; inferred from the human pair; PMID 20133774

Ligand: PTPRG
Protein name: Receptor-type tyrosine-protein phosphatase gamma